# Cell cycle organisation > mitosis and meiosis > meiotic recombination > meiotic crossover > class II interference-insensitive crossover pathway > MUS81-dependent pathway > MUS81-EME1 Holliday junction cleavage heterodimer

Organism: Quercus lobata
Source: MapMan bin assignment (PLAZA 5.0)

Cell cycle organisation > mitosis and meiosis > meiotic recombination > meiotic crossover > class II interference-insensitive crossover pathway > MUS81-dependent pathway > MUS81-EME1 Holliday junction cleavage heterodimer > component MUS81 (1):
- MUS81 (Restriction endonuclease, type II-like superfamily protein)

Cell cycle organisation > mitosis and meiosis > meiotic recombination > meiotic crossover > class II interference-insensitive crossover pathway > MUS81-dependent pathway > MUS81-EME1 Holliday junction cleavage heterodimer > component EME1 (1):
QL06p031408

Identifier: 13.3.5.5.2.1.1
Parent bin: Cell cycle organisation > mitosis and meiosis > meiotic recombination > meiotic crossover > class II interference-insensitive crossover pathway > MUS81-dependent pathway
Child terms with annotated genes: Cell cycle organisation > mitosis and meiosis > meiotic recombination > meiotic crossover > class II interference-insensitive crossover pathway > MUS81-dependent pathway > MUS81-EME1 Holliday junction cleavage heterodimer > component MUS81 (1); Cell cycle organisation > mitosis and meiosis > meiotic recombination > meiotic crossover > class II interference-insensitive crossover pathway > MUS81-dependent pathway > MUS81-EME1 Holliday junction cleavage heterodimer > component EME1 (1)
